EMBL GEMs Pediococcus argentinicus DSM 23026: Valine, leucine, and isoleucine metabolism
Organism: Pediococcus argentinicus DSM 23026
9 reactions and 1 gene.
The model file names no subsystems; reactions are grouped by the subsystem or pathway that their identifiers have in BiGG, VMH, KEGG or MetaCyc, so a group may be only a fragment of its pathway.

1. 2-aceto-2-hydroxybutanoate synthase (ACHBS), EC 2.2.1.6
   2-Oxobutanoate + H+ + Pyruvate → (S)-2-Aceto-2-hydroxybutanoate + CO2  (cytosol)

2. Ketol-acid reductoisomerase (2-Acetolactate) (KARA2), EC 1.1.1.86
   (S)-2-Aceto-2-hydroxybutanoate + H+ + Nicotinamide adenine dinucleotide phosphate - reduced ⇌ (R)-2,3-Dihydroxy-3-methylpentanoate + Nicotinamide adenine dinucleotide phosphate  (cytosol)

3. Dihydroxy-acid dehydratase (2,3-dihydroxy-3-methylpentanoate) (DHAD2), EC 4.2.1.9
   (R)-2,3-Dihydroxy-3-methylpentanoate → (S)-3-Methyl-2-oxopentanoate + H2O  (cytosol)

4. Isoleucine transaminase (ILETA), EC 2.6.1.42
   2-Oxoglutarate + L-Isoleucine ⇌ (S)-3-Methyl-2-oxopentanoate + L-Glutamate  (cytosol)
   Genes: WP_057798738.1

5. Leucine transaminase (LEUTA), EC 2.6.1.67
   2-Oxoglutarate + L-Leucine ⇌ 4-Methyl-2-oxopentanoate + L-Glutamate  (cytosol)
   Genes: WP_057798738.1

6. L leucine dehydrogenase (LLEUDr), EC 1.4.1.9
   H2O + L-Leucine + Nicotinamide adenine dinucleotide ⇌ 4-Methyl-2-oxopentanoate + H+ + Nicotinamide adenine dinucleotide - reduced + Ammonium  (cytosol)

7. Valine transaminase (VALTA), EC 2.6.1.6
   2-Oxoglutarate + L-Valine ⇌ 3-Methyl-2-oxobutanoate + L-Glutamate  (cytosol)
   Genes: WP_057798738.1

8. Valine dehydrogenase (VALDHr), EC 1.4.1.23, 1.4.1.9
   H2O + Nicotinamide adenine dinucleotide + L-Valine ⇌ 3-Methyl-2-oxobutanoate + H+ + Nicotinamide adenine dinucleotide - reduced + Ammonium  (cytosol)

9. Acetolactate synthase (ACLS), EC 2.2.1.6
   H+ + 2 Pyruvate → (S)-2-Acetolactate + CO2  (cytosol)